Organism: Brassica oleracea
Source: PlantRegMap

Genes with the motif in their promoter (193):
LOC106335708, LOC106338848, LOC106320214, LOC106295170, LOC106337695, LOC106310959, LOC106309905, LOC106337010, LOC106329103, LOC106335808, LOC106317412, LOC106295163, LOC106304989, LOC106315315, LOC106342365, LOC106334270, LOC106337377, LOC106307318, LOC106323637, LOC106327656, LOC106325945, LOC106304446, LOC106295553, LOC106330828, LOC106309492,
LOC106314649, LOC106310039, LOC106315445, LOC106331634, nad6, LOC106335896, LOC106304721, LOC106343337, LOC106296983, LOC106322872, LOC106307335, LOC106320587, LOC106320670, LOC106295560, LOC106342958, LOC106309659, LOC106338806, LOC106332600, LOC106296151, LOC106335605, LOC106295090, LOC106344982, LOC106332102, LOC106316259, LOC106328146,
LOC106313826, LOC106301362, LOC106319547, LOC106335781, LOC106327479, LOC106343999, LOC106345033, LOC106313030, LOC106299674, LOC106334974, LOC106320255, LOC106339986, LOC106299908, LOC106343903, LOC106335988, LOC106324572, LOC106339435, LOC106306790, LOC106305697, LOC106307685, LOC106323475, LOC106310976, LOC106319484, LOC106339179, LOC106296658,
LOC106340607, LOC106323640, LOC106299911, LOC106303333, LOC106335820, LOC106335543, LOC106319200, LOC106315614, LOC106343283, LOC106321724, LOC106292814, LOC106318334, LOC106300663, LOC106295498, LOC106317750, LOC106292604, LOC106309731, LOC106303472, LOC106337312, LOC106314037, LOC106301757, LOC106303602, LOC106294707, LOC106340023, LOC106335990,
LOC106338798, LOC106307702, TRNAD-GUC, LOC106333589, LOC106339057, LOC106342596, LOC106301636, LOC106316642, LOC106332849, LOC106331197, LOC106322542, LOC106319292, LOC106297867, LOC106343799, LOC106332253, LOC106329414, LOC106324621, LOC106324014, LOC106339472, LOC106301297, LOC106342358, LOC106322253, LOC106345007, LOC106335809, orf135,
LOC106342375, LOC106336417, LOC106309409, LOC106340191, LOC106331515, LOC106320215, LOC106306135, LOC106329503, LOC106302755, LOC106336963, LOC106298179, LOC106328110, LOC106315095, LOC106296093, LOC106308027, LOC106296404, LOC106319776, LOC106318364, TRNAA-AGC, LOC106295935, LOC106307476, LOC106303506, LOC106335116, LOC106343132, LOC106329726,
LOC106294770, LOC106328079, LOC106302424, LOC106325046, LOC106318187, LOC106301832, LOC106295347, LOC106341865, LOC106334446, TRNAY-GUA, LOC106345060, LOC106342202, LOC106344251, LOC106325691, LOC106315702, LOC106306939, LOC106309214, LOC106341025, LOC106341440, LOC106310148, LOC106329763, LOC106318952, LOC106336463, LOC106322800, LOC106327125,
LOC106312610, LOC106308471, LOC106341034, LOC106334533, LOC106343566, LOC106331927, LOC106320671, LOC106341654, LOC106333048, LOC106313392, LOC106304317, LOC106303512, LOC106339471, LOC106320819, LOC106321087, LOC106324619, LOC106301756, LOC106317670

Regulon: LOC106308926 targets
